AGORA2 Yersinia enterocolitica subsp palearctica YE P4: Xenobiotics metabolism
Organism: Yersinia enterocolitica subsp palearctica YE P4
46 reactions and 35 genes.

1. alcophosphamide:NAD+ oxidoreductase (APOR)
   Aldophosphamide + H+ + NADH <=> Alcophosphamide + NAD+  (cytosol)
   Genes: WP_005159767.1 or YEP4_RS14925

2. N(alpha)-Benzyloxycarbonyl-L-leucine urethanehydrolase (BOCLUH)
   N(alpha)-Benzyloxycarbonyl-L-leucine + H2O + H+ <=> Hydroxymethylbenzene|Phenylcarbinol|Phenylmethanol|Benzenemethanol|alpha-Hydroxytoluene|Benzyl alcohol + CO2 + L-leucine  (cytosol)
   Genes: YEP4_RS14430 or WP_005166438.1

3. 2-carboxybenzaldehyde dehydrogenase (CBZALDDH)
   H2O + NAD+ + o-Formylbenzoic acid <=> 2 H+ + NADH + Phthalate  (cytosol)
   Genes: YEP4_RS05550 or WP_005158505.1 or WP_005178403.1

4. 2-Hydroxy-6-oxo-6-(2-carboxyphenyl)-hexa-2,4-dienoate hydrolase (HOHDNTH)
   2-Hydroxy-6-oxo-6-(2-carboxyphenyl)-hexa-2,4-dienoate + H2O <=> H+ + 2-Oxopent-4-enoate + Phthalate  (cytosol)
   Genes: YEP4_RS12800

5. 2-Hydroxy-6-oxo-(2-aminophenyl)-hexa-2,4-dienoate benzoylhydrolase (HOAPHDBH)
   2-Hydroxy-6-oxo-(2-aminophenyl)-hexa-2,4-dienoate + H2O <=> anthranilate + H+ + 2-Oxopent-4-enoate  (cytosol)
   Genes: YEP4_RS12800

6. 2-Hydroxy-6-oxo-octa-2,4-dienoate acylhydrolase (HOODAH)
   2-Hydroxy-6-oxo-octa-2,4-dienoate + H2O <=> H+ + 2-Oxopent-4-enoate + Propionate  (cytosol)
   Genes: YEP4_RS12800

7. 2-chloro-2,5-dihydro-5-oxofuran-2-acetate lyase (CDHOFAL)
   H+ + 2,3,5-Trichloro-cis,cis-muconate <=> Hydrochloric Acid + 2,5-Dichloro-carboxymethylenebut-2-en-4-olide  (cytosol)
   Genes: WP_005166403.1

8. 3-Chloro-cis,cis-muconate cycloisomerisation (CLMCI)
   3-Chloro-cis,cis-muconate + H+ <=> Hydrochloric Acid + 4-Carboxymethylenebut-2-en-4-olide  (cytosol)
   Genes: WP_005166403.1

9. 2,5-Dichloro-cis,cis-muconate synthase (DCMS)
   Hydrochloric Acid + trans-2-Chlorodienelactone <=> 2,5-Dichloro-cis,cis-muconate + H+  (cytosol)
   Genes: WP_005166403.1

10. Dichloromethane chloride-lyase (chloride-hydrolysing) (DCMTHCL)
   Dichloromethane + H2O <=> 2 Hydrochloric Acid + formaldehyde  (cytosol)
   Genes: WP_005166106.1 or WP_005158895.1 or YEP4_RS04550 or YEP4_RS11930 or YEP4_RS08615

11. formaldehyde:NAD+ oxidoreductase (mycothiol-formylating) (FALDOR)
   formaldehyde + Mycothiol + NAD+ <=> H+ + NADH + S-Formylmycothiol  (cytosol)
   Genes: WP_005178403.1 or WP_005158505.1 or YEP4_RS05550

12. Cyclohexylamine:oxygen oxidoreductase (deaminating) (CHAOR)
   Cyclohexylamine + H2O + O2 => Cyclohexanone + Hydrogen peroxide + Ammonium  (cytosol)
   Genes: YEP4_RS00535 or WP_019083735.1

13. cis-3-Chloro-2-propene-1-ol:NAD+ oxidoreductase (CLPOR)
   cis-3-Chloro-2-propene-1-ol + NAD+ <=> cis-3-Chloroallyl aldehyde + H+ + NADH  (cytosol)
   Genes: YEP4_RS14925 or WP_005159767.1

14. citalopram aldehyde:oxygen oxidoreductase (CPALDOR)
   Citalopram aldehyde + H2O + O2 => Citalopram propionic acid + Hydrogen peroxide + H+  (cytosol)
   Genes: WP_005164659.1

15. Cephalosporin-C acetylhdrolase (CSPRNAH)
   Cephalosporin C + H2O <=> Acetate + Deacetylcephalosporin C + H+  (cytosol)
   Genes: WP_005163898.1

16. 5,6-dihydro-5-fluorouracil amidohydrolase (DHFUAH)
   5,6-Dihydro-5-fluorouracil + H2O <=> alpha-Fluoro-beta-ureidopropionic acid + H+  (cytosol)
   Genes: YEP4_RS15395 or YEP4_RS14185

17. 5-deoxy-5-fluorocytidine aminohydrolase (DOFCAH)
   5-Deoxy-5-fluorocytidine + H2O + H+ <=> 5-Deoxy-5-fluorouridine + Ammonium  (cytosol)
   Genes: YEP4_RS11085

18. ATP:5-fluorodeoxyuridine 5-phosphotransferase (FDOUPT)
   5-Fluorodeoxyuridine + ATP <=> 5-Fluorodeoxyuridine monophosphate + ADP  (cytosol)
   Genes: WP_005163305.1

19. fluoroacetaldehyde:L-threonine aldehydetransferase (FLAALDAT)
   Fluoroacetaldehyde + L-threonine <=> 4-Fluoro-L-threonine + Acetaldehyde  (cytosol)
   Genes: WP_005166338.1

20. 5-fluoromuconolactone lyase (decyclizing) (FMLL)
   2-Fluoro-cis,cis-muconate + H+ <=> 5-Fluoromuconolactone  (cytosol)
   Genes: WP_005166403.1

21. 5-fluorouridine monophosphate:diphosphate phospho-alpha-D-ribosyl-transferase (FUMNPRT)
   5-Fluorouracil + H+ + 5-Phospho-alpha-D-ribose 1-diphosphate <=> 5-Fluorouridine monophosphate + Diphosphate  (cytosol)
   Genes: YEP4_RS19050 or WP_005158469.1

22. ATP:guanidinoethyyl-methyl-phosphate phosphotransferase (GEMPPT)
   ATP + Guanidinoethyl methyl phosphate <=> ADP + H+ + N-Phosphoguanidinoethyl methyl phosphate  (cytosol)
   Genes: YEP4_RS00050

23. 3-(hydroxyamino)phenol hydroxymutase (HAPHM)
   3-Hydroxyaminophenol <=> Aminohydroquinone  (cytosol)
   Genes: WP_005157409.1

24. 3-hydroxybenzaldehyde:NADP+ oxidoreductase (HBZALDOR)
   3-Hydroxybenzaldehyde + H2O + NADP+ <=> 3-Hydroxybenzoate + 2 H+ + NADPH  (cytosol)
   Genes: WP_005157070.1

25. Trichloroethanol:NAD+ Oxidoreductase (HMR_7038), EC 1.1.1.1
   Chloral Hydrate + H+ + NADH => Trichloroethanol + H2O + NAD+  (cytosol)
   Genes: YEP4_RS14925 or WP_005159767.1

26. 4-Hydroxymethylsalicylaldehyde: NAD+ Oxidoreductase (HMSALDOR)
   2-Hydroxy-4-hydroxymethyl-benzaldehyde + H2O + NAD+ <=> 4-Hydroxymethylsalicylate + 2 H+ + NADH  (cytosol)
   Genes: WP_005158505.1 or WP_005178403.1 or YEP4_RS05550

27. 1-Hydroxy-2-naphthaldehyde: NAD+ Oxidoreductase (HNALDOR)
   1-Hydroxy-2-naphthaldehyde + H2O + NAD+ <=> 1-Hydroxy-2-naphthoate + 2 H+ + NADH  (cytosol)
   Genes: WP_005178403.1 or WP_005158505.1 or YEP4_RS05550

28. 2-hydroxy-6-oxocyclohexane-1-carbonyl-CoA hydrolase (decyclizing) (HOCHCCOAH)
   6-Oxo-2-hydroxycyclohexane-1-carboxyl-CoA + H2O <=> 3-Hydroxypimelyl-CoA + H+  (cytosol)
   Genes: YEP4_RS12240 or WP_005162254.1

29. 6-oxocyclohex-1-ene-1-carbonyl-CoA hydrolase (decyclizing) (OCHCCOAH)
   6-Ketoxycyclohex-1-ene-1-carboxyl-CoA + 2 H2O <=> 3-Hydroxypimelyl-CoA + H+  (cytosol)
   Genes: YEP4_RS12800

30. 4-hydroxy-5-phenyltetrahydro-1,3-oxazin-2-one:NAD+ oxidoreductase (HPTHOOR)
   4-Hydroxy-5-phenyltetrahydro-1,3-oxazin-2-one + NAD+ <=> 5-Phenyl-1,3-oxazinane-2,4-dione + H+ + NADH  (cytosol)
   Genes: WP_005159767.1 or YEP4_RS14925

31. 3-Isopropylbut-3-enoyl-CoA thioesterase (IPBET)
   3-Isopropylbut-3-enoyl-CoA + H2O <=> 3-Isopropylbut-3-enoic acid + CoA + 2 H+  (cytosol)
   Genes: WP_005162254.1 or YEP4_RS12240

32. 4-Isopropenyl-2-oxy-cyclohexanecarboxyl-CoA Hydrolase (IPOCHCCOAH)
   4-Isopropenyl-2-ketocyclohexane-1-carboxyl-CoA + H2O <=> 3-Isopropenylpimelyl-CoA + H+  (cytosol)
   Genes: YEP4_RS12800

33. 2-Ketocyclohexane-1-carboxyl-CoA Hydrolase (KCHCCOAH)
   2-Oxocyclohexane-1-carbonyl-CoA + H2O <=> 2 H+ + Pimeloyl-CoA  (cytosol)
   Genes: WP_005162254.1 or YEP4_RS12240

34. p-Methylbenzaldehyde:NADP+ oxidoreductase (MBZALDOR)
   H2O + NADP+ + p-Formyltoluene <=> 2 H+ + NADPH + Toluate  (cytosol)
   Genes: WP_005157070.1

35. ATP:5-methyldeoxycytidine-5-phosphate phosphotransferase (MDOCPPT)
   ATP + Deoxy-5-methylcytidylate <=> 5-Methyldeoxycytidine diphosphate + ADP  (cytosol)
   Genes: WP_005164053.1

36. 3-Methylsalicylaldehyde: NAD+ Oxidoreductase (MSALDOR)
   H2O + 2-Hydroxy-3-methylbenzaldehyde + NAD+ <=> 3-Methylsalicylate + 2 H+ + NADH  (cytosol)
   Genes: YEP4_RS05550 or WP_005158505.1 or WP_005178403.1

37. 1-Naphthaldehyde: NAD+ Oxidoreductase (NPTHALDOR)
   1-Naphthaldehyde + H2O + NAD+ <=> alpha-Naphthoic acid + 2 H+ + NADH  (cytosol)
   Genes: WP_005178403.1 or WP_005158505.1 or YEP4_RS05550

38. 2-Naphthaldehyde: NAD+ Oxidoreductase (NPTHLTOR)
   2-Naphthaldehyde + H2O + NAD+ <=> beta-Naphthoic acid + 2 H+ + NADH  (cytosol)
   Genes: WP_005178403.1 or WP_005158505.1 or YEP4_RS05550

39. 6-Oxo-2-hydroxy-7-(4-chlorophenyl)-3,8,8-trichloroocta-2E,4E,7E-trienoate hydrolase (OHTCOTH)
   6-Oxo-2-hydroxy-7-(4-chlorophenyl)-3,8,8-trichloroocta-2E,4E,7E- trienoate + H2O <=> 2-(4-Chlorophenyl)-3,3-dichloropropenoate + H+ + 2-Hydroxy-3-chloropenta-2,4-dienoate  (cytosol)
   Genes: YEP4_RS12800

40. Penicillin hydrolase (PCNH)
   H2O + Penicillin <=> H+ + Penicilloic acid  (cytosol)
   Genes: YEP4_RS15395 or YEP4_RS14185

41. Penicillin G Hydrolase (PNCLNH)
   H2O + Penicillin G => Benzylpenicilloic acid + H+  (cytosol)
   Genes: YEP4_RS14185 or YEP4_RS15395

42. 2-phenyl-1,3-propanediol monocarbamate:NAD+ oxidoreductase (PPDMCOR)
   2-Phenyl-1,3-propanediol monocarbamate + NAD+ <=> 3-Carbamoyl-2-phenylpropionaldehyde + H+ + NADH  (cytosol)
   Genes: WP_005159767.1 or YEP4_RS14925

43. Styrene-oxide isomerase (SOI)
   Styrene oxide <=> phenylacetaldehyde  (cytosol)
   Genes: WP_005157677.1

44. trans-3-Chloro-2-propene-1-ol:NAD+ oxidoreductase (TCLPOR)
   NAD+ + trans-3-Chloro-2-propene-1-ol <=> H+ + NADH + trans-3-Chloroallyl aldehyde  (cytosol)
   Genes: WP_005159767.1 or YEP4_RS14925

45. 6-thioinosine 5-monophosphate:NAD+ oxidoreductase (TIMNPOR)
   6-Thioinosine 5-monophosphate + H2O + NAD+ <=> 6-Thioxanthine 5-monophosphate + H+ + NADH  (cytosol)
   Genes: WP_005159574.1

46. ATP:viomycin O-phosphotransferase (VMCNPT)
   ATP + Viomycin <=> ADP + H+ + O-Phosphoviomycin  (cytosol)
   Genes: YEP4_RS07510 or WP_005165710.1

Genes: WP_005159767.1, YEP4_RS14925, YEP4_RS14430, WP_005166438.1, YEP4_RS05550, WP_005158505.1, WP_005178403.1, WP_005166403.1, YEP4_RS00535, WP_019083735.1, WP_005164659.1, WP_005163898.1, WP_005166106.1, WP_005158895.1, YEP4_RS04550, YEP4_RS11930, YEP4_RS08615, YEP4_RS15395, YEP4_RS14185, YEP4_RS11085, WP_005163305.1, WP_005166338.1, YEP4_RS19050, WP_005158469.1, YEP4_RS00050, WP_005157409.1, WP_005157070.1, YEP4_RS12800, YEP4_RS12240, WP_005162254.1, WP_005164053.1, WP_005157677.1, WP_005159574.1, YEP4_RS07510, WP_005165710.1